Organism: Bauldia litoralis. Proteins placed by automatic annotation (unreviewed entries).

Member. Genes: SAMN02982931_03049 (A0A1G6D6B3)
  C-terminal L-cysteinyl-[HypE protein] + carbamoyl phosphate + ATP + H2O = C-terminal S-carboxamide-L-cysteinyl-[HypE protein] + AMP + phosphate + diphosphate + H(+) [RHEA:55636]

Pathway: [NiFe] hydrogenase maturation (protein modification) in Bauldia litoralis.
